Pathway: Inositol phosphate metabolism - Anoxybacillus sp. PDR2
KEGG pathway and00562
Organism: Anoxybacillus sp. PDR2 (Prokaryotes > Bacteria > Bacilli > Anoxybacillus)
Derived from the reference map by orthology, which does not show that the pathway is active here.
Class: Metabolism > Carbohydrate metabolism

## Reactions
1D-myo-Inositol 3-phosphate => myo-Inositol. 1D-myo-Inositol 3-phosphate + H2O <=> myo-Inositol + Orthophosphate (R01187, EC 3.1.3.25). Catalysed by myo-inositol-1(or 4)-monophosphatase: GRQ40_05960.
Inositol 1-phosphate => myo-Inositol. Inositol 1-phosphate + H2O <=> myo-Inositol + Orthophosphate (R01185, EC 3.1.3.25). Catalysed by myo-inositol-1(or 4)-monophosphatase: GRQ40_05960.
myo-Inositol <=> 2,4,6/3,5-Pentahydroxycyclohexanone. myo-Inositol + NAD+ <=> 2,4,6/3,5-Pentahydroxycyclohexanone + NADH + H+ (R01183, EC 1.1.1.18). Catalysed by myo-inositol 2-dehydrogenase / D-chiro-inositol 1-dehydrogenase: iolG (GRQ40_11115), iolG (GRQ40_11140).
2,4,6/3,5-Pentahydroxycyclohexanone <=> 3D-3,5/4-Trihydroxycyclohexane-1,2-dione. 2,4,6/3,5-Pentahydroxycyclohexanone <=> 3D-3,5/4-Trihydroxycyclohexane-1,2-dione + H2O (R02782, EC 4.2.1.44). Catalysed by inosose dehydratase: iolE (GRQ40_11095).
3D-3,5/4-Trihydroxycyclohexane-1,2-dione => 5-Deoxy-D-glucuronate. 3D-3,5/4-Trihydroxycyclohexane-1,2-dione + H2O <=> 5-Deoxy-D-glucuronate (R08603, EC 3.7.1.22). Catalysed by 3D-(3,5/4)-trihydroxycyclohexane-1,2-dione acylhydrolase (decyclizing): iolD (GRQ40_11100).
5-Deoxy-D-glucuronate <=> 2-Deoxy-5-keto-D-gluconic acid (R08503, EC 5.3.1.30). Catalysed by 5-deoxy-glucuronate isomerase: GRQ40_11085.
2-Deoxy-5-keto-D-gluconic acid => 2-Deoxy-5-keto-D-gluconic acid 6-phosphate. 2-Deoxy-5-keto-D-gluconic acid + ATP <=> 2-Deoxy-5-keto-D-gluconic acid 6-phosphate + ADP (R05661, EC 2.7.1.92). Catalysed by 5-dehydro-2-deoxygluconokinase: iolC (GRQ40_11110).
3-Oxopropanoate => Acetyl-CoA. 3-Oxopropanoate + CoA + NAD+ <=> Acetyl-CoA + CO2 + NADH + H+ (R00705, EC 1.2.1.18, 1.2.1.27). Catalysed by malonate-semialdehyde dehydrogenase (acetylating) / methylmalonate-semialdehyde dehydrogenase: mmsA (GRQ40_07845), mmsA (GRQ40_11105).
3-Oxopropanoate => Acetyl-CoA. 3-Oxopropanoate + CoA + NADP+ <=> Acetyl-CoA + CO2 + NADPH + H+ (R00706, EC 1.2.1.18). Catalysed by malonate-semialdehyde dehydrogenase (acetylating) / methylmalonate-semialdehyde dehydrogenase: mmsA.
Glycerone phosphate => D-Glyceraldehyde 3-phosphate. D-Glyceraldehyde 3-phosphate <=> Glycerone phosphate (R01015, EC 5.3.1.1). Catalysed by triosephosphate isomerase (TIM): GRQ40_16165.
myo-Inositol 4-phosphate => myo-Inositol. myo-Inositol 4-phosphate + H2O <=> myo-Inositol + Orthophosphate (R01186, EC 3.1.3.25). Catalysed by myo-inositol-1(or 4)-monophosphatase: GRQ40_05960.
1D-chiro-Inositol <=> 1-Keto-D-chiro-inositol. 1D-chiro-Inositol + NAD+ <=> 1-Keto-D-chiro-inositol + NADH + H+ (R09951, EC 1.1.1.369). Catalysed by myo-inositol 2-dehydrogenase / D-chiro-inositol 1-dehydrogenase: iolG.
scyllo-Inositol <=> 2,4,6/3,5-Pentahydroxycyclohexanone. scyllo-Inositol + NADP+ <=> 2,4,6/3,5-Pentahydroxycyclohexanone + NADPH + H+ (R09954, EC 1.1.1.-). Catalysed by scyllo-inositol 2-dehydrogenase (NADP+): GRQ40_17340.

## Compounds on the reference map, across all species
Acetyl-CoA; D-Glucose 6-phosphate; Glycerone phosphate; D-Glyceraldehyde 3-phosphate; myo-Inositol; D-Glucuronate; 3-Oxopropanoate; D-Tagaturonate; 1,2-Diacyl-sn-glycerol; 2,4,6/3,5-Pentahydroxycyclohexanone; Inositol 1-phosphate; 1-Phosphatidyl-D-myo-inositol; Phytic acid; 1D-myo-Inositol 1,4-bisphosphate; 1D-myo-Inositol 1,3,4-trisphosphate; D-myo-Inositol 1,4,5-trisphosphate; 1D-myo-Inositol 1,3,4,5-tetrakisphosphate; 1-Phosphatidyl-1D-myo-inositol 4-phosphate; 1D-myo-Inositol 1,3,4,5,6-pentakisphosphate; myo-Inositol 4-phosphate; D-Bornesitol; L-Bornesitol; 1D-myo-Inositol 3-phosphate; D-myo-Inositol 1,3-bisphosphate; D-myo-Inositol 3,4-bisphosphate; 3D-3,5/4-Trihydroxycyclohexane-1,2-dione; 1D-myo-Inositol 1,3,4,6-tetrakisphosphate; 1D-myo-Inositol 3,4,5,6-tetrakisphosphate; 1-Phosphatidyl-1D-myo-inositol 3-phosphate; D-myo-Inositol 1,2,4,5,6-pentakisphosphate; Inositol 1,2,3,5,6-pentakisphosphate; 1-Phosphatidyl-D-myo-inositol 4,5-bisphosphate; Phosphatidylinositol-3,4,5-trisphosphate; scyllo-Inositol; 2-Deoxy-5-keto-D-gluconic acid; 2-Deoxy-5-keto-D-gluconic acid 6-phosphate; 1-Phosphatidyl-1D-myo-inositol 3,4-bisphosphate; 1D-myo-Inositol 1,4,5,6-tetrakisphosphate; 1-Phosphatidyl-1D-myo-inositol 3,5-bisphosphate; 1-Phosphatidyl-1D-myo-inositol 5-phosphate; 5-Deoxy-D-glucuronate; CDP-1L-myo-inositol; Bis(1L-myo-inositol)-3,1'-phosphate 1-phosphate; 1D-chiro-Inositol; 1-Keto-D-chiro-inositol; 3-Dehydro-scyllo-inosose; 5-Dehydro-L-gluconate

## Related pathways
Glycolysis / Gluconeogenesis; Citrate cycle (TCA cycle); Pentose and glucuronate interconversions; Glycerophospholipid metabolism
